Organism: Brevirhabdus pacifica. Proteins placed by automatic annotation (unreviewed entries).

Sub-pathway: lipid IV(A) from (3R)-3-hydroxytetradecanoyl-[acyl-carrier-protein] and UDP-N-acetyl-alpha-D-glucosamine
Step 1 of 6: acyl-[acyl-carrier-protein]--UDP-N-acetylglucosamine O-acyltransferase (EC 2.3.1.129). Genes: lpxA (BV394_02305, A0A1U7DLR2)
  a (3R)-hydroxyacyl-[ACP] + UDP-N-acetyl-alpha-D-glucosamine = a UDP-3-O-[(3R)-3-hydroxyacyl]-N-acetyl-alpha-D-glucosamine + holo-[ACP] [RHEA:67812]
Step 2 of 6: UDP-3-O-acyl-N-acetylglucosamine deacetylase (EC 3.5.1.108). Genes: lpxC (BV394_13280, A0A1U7DL09)
  a UDP-3-O-[(3R)-3-hydroxyacyl]-N-acetyl-alpha-D-glucosamine + H2O = a UDP-3-O-[(3R)-3-hydroxyacyl]-alpha-D-glucosamine + acetate [RHEA:67816]
Step 6 of 6: tetraacyldisaccharide 4'-kinase (EC 2.7.1.130). Genes: lpxK (BV394_08525, A0A1U7DIE6)
  a lipid A disaccharide + ATP = a lipid IVA + ADP + H(+) [RHEA:67840]

Pathway: lipid IV(A) biosynthesis (glycolipid biosynthesis) in Brevirhabdus pacifica.
